A KEGG organism pathway
Organism: Metabacillus sediminis (Prokaryotes > Bacteria > Bacilli > Metabacillus)
Genes are placed on KEGG's reference pathway by orthology. The organism may not use every step.
Only part of this genome's gene assignments is listed here.

## Reactions
* Anthraniloyl-CoA => 2-Methylquinolin-4-ol. Anthraniloyl-CoA + 2 Malonyl-CoA <=> 2-Methylquinolin-4-ol + 3 CO2 + 3 CoA (R12049, EC 2.3.1.-). Catalysed by acyl carrier protein: acpP (WCV65_09740).

Name of this pathway: Biosynthesis of various antibiotics - Metabacillus sediminis
KEGG pathway msee00998
Class: Metabolism > Biosynthesis of other secondary metabolites
